L-methionine biosynthesis via de novo pathway in Pseudoponticoccus marisrubri

Class: Amino-acid biosynthesis. Proteins placed by automatic annotation (unreviewed entries).

Sub-pathway: L-homocysteine from O-succinyl-L-homoserine
Step 1 of 1. Genes: metZ (AVJ23_00295, A0A0W7WNY0)
  O-succinyl-L-homoserine + hydrogen sulfide = L-homocysteine + succinate [RHEA:27826]

Sub-pathway: L-homoserine from L-aspartate
Step 1 of 3: aspartate kinase (EC 2.7.2.4). Genes: AVJ23_12555 (A0A0W7WIG1)
  L-aspartate + ATP = 4-phospho-L-aspartate + ADP [RHEA:23776]
Step 2 of 3: aspartate-semialdehyde dehydrogenase (EC 1.2.1.11). Genes: asd (AVJ23_17720, A0A0W7WG81)
  L-aspartate 4-semialdehyde + phosphate + NADP(+) = 4-phospho-L-aspartate + NADPH + H(+) [RHEA:24284]

Sub-pathway: O-acetyl-L-homoserine from L-homoserine
Step 1 of 1: homoserine O-acetyltransferase (EC 2.3.1.31). Genes: metAA (AVJ23_03885, A0A0W7WMJ9)
  L-homoserine + acetyl-CoA = O-acetyl-L-homoserine + CoA [RHEA:13701]

Not placed at a step:
Other members. Genes: AVJ23_13140 (A0A0W7WIK3)
